MapMan bin: Protein homeostasis > proteolysis > metallopeptidase activities > FtsH endopeptidase activities
Species: Physcomitrium patens
Database: MapMan bin assignment (MapMan store resource 542)
Identifier: 19.4.5.8
Parent bin: Protein homeostasis > proteolysis > metallopeptidase activities
Child terms with annotated genes: Protein homeostasis > proteolysis > metallopeptidase activities > FtsH endopeptidase activities > FtsH mitochondrial protease complexes (8); Protein homeostasis > proteolysis > metallopeptidase activities > FtsH endopeptidase activities > FtsH plastidial protease complexes (9)

Protein homeostasis > proteolysis > metallopeptidase activities > FtsH endopeptidase activities > FtsH mitochondrial protease complexes (8):
pp3c2_30820v3.1 pp3c5_23480v3.1 pp3c1_2390v3.1 pp3c6_6210v3.1 pp3c11_1240v3.1 pp3c8_25300v3.1 pp3c9_8950v3.1 pp3c20_7080v3.1

Protein homeostasis > proteolysis > metallopeptidase activities > FtsH endopeptidase activities > FtsH plastidial protease complexes (9):
- pp3c20_5760v3.1
- pp3c23_8400v3.1
- pp3c23_14665v3.1
- pp3c23_7144v3.1
- pp3c12_22830v3.1
- pp3c23_14660v3.1
- pp3c23_7140v3.1
- pp3c24_15420v3.1
- pp3c20_15780v3.1
